Organism: Cinclus mexicanus. Proteins placed by automatic annotation (unreviewed entries).

Sub-pathway: S-adenosylmethioninamine from S-adenosyl-L-methionine
Step 1 of 1: adenosylmethionine decarboxylase (EC 4.1.1.50). Genes: Amd1 (CINMEX_R03567, A0A7L2JMJ7)
  S-adenosyl-L-methionine + H(+) = S-adenosyl 3-(methylsulfanyl)propylamine + CO2 [RHEA:15981]

Pathway: S-adenosylmethioninamine biosynthesis (amine and polyamine biosynthesis) in Cinclus mexicanus.
